# B4FAQ3
Organism: Zea mays

Receptors in cell-cell communication lists:
- A0A317YC86: listed by PlantPhoneDB; from orthologs
- LOC103645720: listed by PlantPhoneDB; from orthologs